Organism: Neisseria animalis. Proteins placed by automatic annotation (unreviewed entries).

Member: cysteine desulfurase (EC 2.8.1.7). Genes: iscS (D0T90_10480, A0A5P3MTF3)
  (sulfur carrier)-H + L-cysteine = (sulfur carrier)-SH + L-alanine [RHEA:43892]

Pathway: iron-sulfur cluster biosynthesis (cofactor biosynthesis) in Neisseria animalis.
